Regulon: Aqcoe3G003900 targets (part 4 of 4)
Species: Aquilegia coerulea
Database: PlantRegMap
Method: promoter scan with the factor's binding motif, no further support

Genes with the motif in their promoter, continued:
Aqcoe5G047300, Aqcoe5G248700, Aqcoe1G467500, Aqcoe2G175800, Aqcoe3G128100, Aqcoe2G300600, Aqcoe5G392100, Aqcoe6G257100, Aqcoe2G377200, Aqcoe3G148800, Aqcoe7G014500, Aqcoe4G050500, Aqcoe2G085300, Aqcoe4G257900, Aqcoe7G310700, Aqcoe1729s0002, Aqcoe1G158500, Aqcoe5G182100, Aqcoe2G375400, Aqcoe1G217600, Aqcoe1G257800, Aqcoe5G145500, Aqcoe5G455600, Aqcoe5G303900, Aqcoe5G238900,
Aqcoe7G321100, Aqcoe1G495800, Aqcoe1G052800, Aqcoe5G436700, Aqcoe6G014800, Aqcoe6G300000, Aqcoe7G113400, Aqcoe4G085200, Aqcoe6G015700, Aqcoe7G001500, Aqcoe7G406600, Aqcoe3G440600, Aqcoe3G162700, Aqcoe1G040100, Aqcoe1G329900, Aqcoe3G321600, Aqcoe7G318400, Aqcoe6G141700, Aqcoe2G153000, Aqcoe3G241500, Aqcoe7G402000, Aqcoe7G379400, Aqcoe5G227100, Aqcoe2G045500, Aqcoe7G302700,
Aqcoe4G031300, Aqcoe7G416500, Aqcoe2G388700, Aqcoe1G462900, Aqcoe4G004200, Aqcoe3G432400, Aqcoe5G421400, Aqcoe3G330800, Aqcoe2G273000, Aqcoe1G139500, Aqcoe7G418300, Aqcoe4G055500, Aqcoe6G292900, Aqcoe5G077100, Aqcoe4G001300, Aqcoe3G219300, Aqcoe6G151200, Aqcoe7G438300, Aqcoe3G064900, Aqcoe7G060400, Aqcoe5G103300, Aqcoe5G095600, Aqcoe1G477300, Aqcoe7G186500, Aqcoe5G474900,
Aqcoe2G097800, Aqcoe3G011100, Aqcoe3G109500, Aqcoe1G078800, Aqcoe7G112200, Aqcoe1G091200, Aqcoe5G060200, Aqcoe5G104900, Aqcoe7G145400, Aqcoe1G380200, Aqcoe3G123400, Aqcoe7G018400, Aqcoe6G296900, Aqcoe5G129100, Aqcoe3G109800, Aqcoe3G149400, Aqcoe7G203100, Aqcoe5G183500, Aqcoe1G142700, Aqcoe2G401400, Aqcoe3G328800, Aqcoe5G254000, Aqcoe6G062300, Aqcoe5G186100, Aqcoe5G215200,
Aqcoe7G130200, Aqcoe5G105000, Aqcoe2G357700, Aqcoe2G419300, Aqcoe6G296200, Aqcoe5G044200, Aqcoe4G184000, Aqcoe5G418300, Aqcoe2G395800, Aqcoe7G095000, Aqcoe1G115200, Aqcoe4G183700, Aqcoe2G079700, Aqcoe5G145300, Aqcoe1G328500, Aqcoe1G120200, Aqcoe1G025900, Aqcoe2G297700, Aqcoe3G439200, Aqcoe2G187000, Aqcoe2G226100, Aqcoe6G053300, Aqcoe1G387000, Aqcoe7G093100, Aqcoe2G381600,
Aqcoe1G433600, Aqcoe3G339900, Aqcoe5G277900, Aqcoe3G369700, Aqcoe2G391700, Aqcoe2G028700, Aqcoe2G413900, Aqcoe1G415200, Aqcoe2G073100, Aqcoe1G438900, Aqcoe2G129300, Aqcoe3G143000, Aqcoe7G125500, Aqcoe6G242400, Aqcoe5G084600, Aqcoe7G424000, Aqcoe6G112900, Aqcoe7G163500, Aqcoe1G310000, Aqcoe6G283100, Aqcoe3G142800, Aqcoe4G310400, Aqcoe2G075600, Aqcoe1G207400, Aqcoe6G227300,
Aqcoe7G380400, Aqcoe5G124600, Aqcoe1G062000, Aqcoe1G284300, Aqcoe1G238200, Aqcoe6G208400, Aqcoe5G005500, Aqcoe1G298800, Aqcoe1G307800, Aqcoe6G102700, Aqcoe3G207700, Aqcoe6G001200, Aqcoe5G062700, Aqcoe5G082700, Aqcoe5G160100, Aqcoe6G075300, Aqcoe2G433700, Aqcoe6G042700, Aqcoe1G140700, Aqcoe2G232300, Aqcoe1G120500, Aqcoe2G049700, Aqcoe7G022800, Aqcoe5G155600, Aqcoe6G069200,
Aqcoe5G406600, Aqcoe3G255300, Aqcoe6G223500, Aqcoe2G095900, Aqcoe4G226800, Aqcoe7G314200, Aqcoe2G008600, Aqcoe7G375200, Aqcoe1G032300, Aqcoe1G423600, Aqcoe5G163600, Aqcoe6G111800, Aqcoe5G002200, Aqcoe7G107500, Aqcoe6G273900, Aqcoe7G389000, Aqcoe1G434600, Aqcoe4G134900, Aqcoe5G417000, Aqcoe1G426400, Aqcoe5G116100, Aqcoe2G338500, Aqcoe1G466300, Aqcoe5G449500, Aqcoe5G233100,
Aqcoe0370s0001, Aqcoe1G434400, Aqcoe1G253700, Aqcoe1G096300, Aqcoe5G473800, Aqcoe3G153100, Aqcoe2G163900, Aqcoe3G185000, Aqcoe6G239800, Aqcoe7G156700, Aqcoe7G382600, Aqcoe2G132800, Aqcoe7G290500, Aqcoe7G423100, Aqcoe4G133400, Aqcoe1G446200, Aqcoe4G313900, Aqcoe1G405600, Aqcoe7G002900, Aqcoe4G210500, Aqcoe5G022000, Aqcoe3G272800, Aqcoe2G352600, Aqcoe5G259800, Aqcoe2G303700,
Aqcoe2G213700, Aqcoe5G194100, Aqcoe2G022300, Aqcoe2G404600, Aqcoe7G331400, Aqcoe2G046400, Aqcoe1G150400, Aqcoe4G248800, Aqcoe2G212200, Aqcoe7G081000, Aqcoe5G209000, Aqcoe1G017400, Aqcoe5G365300, Aqcoe1G022200, Aqcoe2G304500, Aqcoe3G329800, Aqcoe7G093800, Aqcoe7G086200, Aqcoe7G109700, Aqcoe7G149600, Aqcoe1G296500, Aqcoe1G442200, Aqcoe7G198800, Aqcoe1G498600, Aqcoe6G215200,
Aqcoe1G350600, Aqcoe2G320200, Aqcoe2G171400, Aqcoe3G406400, Aqcoe6G022800, Aqcoe3G253200, Aqcoe1G314500, Aqcoe5G012100, Aqcoe6G150600, Aqcoe1G031600, Aqcoe5G254400, Aqcoe5G315100, Aqcoe1G407600, Aqcoe2G028900, Aqcoe1G089900, Aqcoe7G414300, Aqcoe7G069000, Aqcoe3G407500, Aqcoe1G291500, Aqcoe2G267500, Aqcoe7G297600, Aqcoe3G267600, Aqcoe6G130600, Aqcoe1G006900, Aqcoe5G324300,
Aqcoe7G200700, Aqcoe3G099000, Aqcoe6G018700, Aqcoe1G258300, Aqcoe1G489300, Aqcoe3G141800, Aqcoe2G436100, Aqcoe7G082000, Aqcoe2G437300, Aqcoe6G029100, Aqcoe1943s0001, Aqcoe5G363500, Aqcoe4G178500, Aqcoe7G269500, Aqcoe3G300700, Aqcoe2G003500, Aqcoe4G024000, Aqcoe3G387500, Aqcoe7G269000, Aqcoe5G407700, Aqcoe2G105700, Aqcoe5G158600, Aqcoe5G122400, Aqcoe6G086800, Aqcoe5G058800,
Aqcoe2G415600, Aqcoe5G241100, Aqcoe2G272800, Aqcoe7G123100, Aqcoe6G000500, Aqcoe2G375200, Aqcoe1G117400, Aqcoe3G386200, Aqcoe5G216700, Aqcoe6G120100, Aqcoe5G135500, Aqcoe3G332100, Aqcoe7G353000, Aqcoe1G488400, Aqcoe3G116600, Aqcoe5G042200, Aqcoe3G230300, Aqcoe2G304000, Aqcoe7G014100, Aqcoe4G078600, Aqcoe1G236700, Aqcoe3G097800, Aqcoe3G317900, Aqcoe2G074300, Aqcoe7G031200,
Aqcoe3G429000, Aqcoe4G165900, Aqcoe1G176800, Aqcoe3G436200, Aqcoe5G184600, Aqcoe5G276200, Aqcoe2G317500, Aqcoe4G267800, Aqcoe1G299400, Aqcoe1G437700, Aqcoe1G433500, Aqcoe3G191800, Aqcoe7G408100, Aqcoe3G044200, Aqcoe1G345900, Aqcoe7G046600, Aqcoe3G086800, Aqcoe4G112300, Aqcoe5G265500, Aqcoe1G424900, Aqcoe3G149600, Aqcoe6G104600, Aqcoe5G427100, Aqcoe2G162800, Aqcoe6G108600,
Aqcoe5G307600, Aqcoe6G082100, Aqcoe5G256700, Aqcoe3G069000, Aqcoe7G064600, Aqcoe4G033500, Aqcoe3G437200, Aqcoe3G226800, Aqcoe2G075900, Aqcoe2G317800, Aqcoe1G205100, Aqcoe2G185400, Aqcoe7G420100, Aqcoe1G377300, Aqcoe7G107200, Aqcoe5G417700, Aqcoe7G155500, Aqcoe6G309800, Aqcoe2G017900, Aqcoe6G216100, Aqcoe6G143000, Aqcoe1G022400, Aqcoe2G378900, Aqcoe3G382800, Aqcoe5G139700,
Aqcoe3G157300, Aqcoe6G250700, Aqcoe3G180900, Aqcoe1G314600, Aqcoe5G369800, Aqcoe7G388400, Aqcoe2G359300, Aqcoe6G317600, Aqcoe1G422900, Aqcoe2G379900, Aqcoe3G251000, Aqcoe1G468800, Aqcoe7G291600, Aqcoe5G407900, Aqcoe5G352400, Aqcoe1G163700, Aqcoe7G364300, Aqcoe7G369400, Aqcoe1G198400, Aqcoe5G453400, Aqcoe2G074400, Aqcoe4G173700, Aqcoe4G291500, Aqcoe3G432000, Aqcoe2G327600,
Aqcoe5G456800, Aqcoe6G242200, Aqcoe7G435600, Aqcoe1G031400, Aqcoe3G102800, Aqcoe7G391000, Aqcoe4G057800, Aqcoe3G157600, Aqcoe5G239400, Aqcoe1G003800, Aqcoe2G349000, Aqcoe5G447400, Aqcoe3G422400, Aqcoe7G176900, Aqcoe7G004700, Aqcoe7G158700, Aqcoe1G088400, Aqcoe4G295300, Aqcoe5G161200, Aqcoe1G453100, Aqcoe5G271700, Aqcoe2G204700, Aqcoe7G310900, Aqcoe4G210700, Aqcoe7G120500,
Aqcoe4G311900, Aqcoe2G014500, Aqcoe5G077300, Aqcoe2G090300, Aqcoe1G251200, Aqcoe2G411200, Aqcoe6G176000, Aqcoe2G307300, Aqcoe2G343600, Aqcoe5G390100, Aqcoe5G247800, Aqcoe5G445400, Aqcoe4G304400, Aqcoe4G256000, Aqcoe6G301100, Aqcoe6G085300, Aqcoe7G147500, Aqcoe5G448900, Aqcoe2G143300, Aqcoe1G467600, Aqcoe7G177500, Aqcoe5G373000, Aqcoe6G080700, Aqcoe1G321400, Aqcoe2G234900,
Aqcoe1G001300, Aqcoe1G316300, Aqcoe2G264300, Aqcoe6G147200, Aqcoe6G122000, Aqcoe7G439900, Aqcoe7G028800, Aqcoe6G288700, Aqcoe2G270300, Aqcoe3G369300, Aqcoe3G061400, Aqcoe4G108500, Aqcoe1G214900, Aqcoe5G380100, Aqcoe2G305500, Aqcoe7G198500, Aqcoe7G013000, Aqcoe5G264700, Aqcoe1G417000, Aqcoe1G186000, Aqcoe7G045200, Aqcoe6G244300, Aqcoe4G015100, Aqcoe4G039100, Aqcoe2G209700,
Aqcoe5G197700, Aqcoe3G319000, Aqcoe6G206400, Aqcoe4G110700, Aqcoe2G422900, Aqcoe5G296500, Aqcoe6G272100, Aqcoe2G178000, Aqcoe3G038200, Aqcoe7G364900, Aqcoe1G396700, Aqcoe6G069300, Aqcoe4G095900, Aqcoe2G296500, Aqcoe3G300200, Aqcoe3G402000, Aqcoe6G297500, Aqcoe3G163700, Aqcoe3G121300, Aqcoe1G073200, Aqcoe2G213000, Aqcoe5G119500, Aqcoe6G046600, Aqcoe5G171600, Aqcoe3G198500,
Aqcoe2G123400, Aqcoe3G347000, Aqcoe1G370600, Aqcoe5G222100, Aqcoe5G410900, Aqcoe2G050200, Aqcoe5G446700, Aqcoe2G385500, Aqcoe3G363800, Aqcoe2G427100, Aqcoe7G021100, Aqcoe1G133600, Aqcoe1G210600, Aqcoe2G282200, Aqcoe2G315700, Aqcoe3G371000, Aqcoe5G061500, Aqcoe2G131100, Aqcoe4G165600, Aqcoe2G311400, Aqcoe5G237900, Aqcoe1G140100, Aqcoe5G389400, Aqcoe7G029800, Aqcoe1G147900,
Aqcoe7G403400, Aqcoe4G147600, Aqcoe6G228400, Aqcoe7G248400, Aqcoe1G386900, Aqcoe1G439300, Aqcoe5G299900, Aqcoe2G402900, Aqcoe5G226800, Aqcoe2G081000, Aqcoe1G105300, Aqcoe6G004500, Aqcoe1G488000, Aqcoe1G041200, Aqcoe5G228500, Aqcoe5G334700, Aqcoe5G103100, Aqcoe6G234400, Aqcoe5G082000, Aqcoe1G502300, Aqcoe4G087700, Aqcoe2G175500, Aqcoe2G324400, Aqcoe6G122400, Aqcoe2G067000,
Aqcoe6G105800, Aqcoe4G308600, Aqcoe2G416600, Aqcoe2G166100, Aqcoe4G026800, Aqcoe2G049200, Aqcoe2G028000, Aqcoe1G043300, Aqcoe4G103100, Aqcoe2G330900, Aqcoe2G425400, Aqcoe7G315000, Aqcoe5G167200, Aqcoe5G117800, Aqcoe2G035100, Aqcoe7G283700, Aqcoe4G109100, Aqcoe7G242000, Aqcoe1G173300, Aqcoe5G456500, Aqcoe5G001100, Aqcoe1G258100, Aqcoe7G164200, Aqcoe2G208100, Aqcoe3G316900,
Aqcoe2G239700, Aqcoe3G382300, Aqcoe5G434500, Aqcoe7G221300, Aqcoe2G364600, Aqcoe1G293100, Aqcoe1G480700, Aqcoe3G180000, Aqcoe5G033500, Aqcoe2G386700, Aqcoe6G150500, Aqcoe2G179000, Aqcoe2G202300, Aqcoe4G050800, Aqcoe1G398900, Aqcoe2G008400, Aqcoe3G222900, Aqcoe2G355700, Aqcoe4G297900, Aqcoe6G282900, Aqcoe7G100800, Aqcoe4G076800, Aqcoe4G307900, Aqcoe2G044300, Aqcoe1G499500,
Aqcoe0077s0002, Aqcoe7G395900, Aqcoe3G173800, Aqcoe5G458300, Aqcoe7G278900, Aqcoe5G325000, Aqcoe2G387200, Aqcoe1G040300, Aqcoe3G113800, Aqcoe5G470600, Aqcoe3G032600, Aqcoe2G194500, Aqcoe2G418000, Aqcoe6G129700, Aqcoe7G292200, Aqcoe2G204600, Aqcoe2G026200, Aqcoe3G248200, Aqcoe0008s0017, Aqcoe2G123600, Aqcoe7G366100, Aqcoe5G439200, Aqcoe4G239100, Aqcoe2G113400, Aqcoe6G137000,
Aqcoe5G091500, Aqcoe3G344200, Aqcoe3G395700, Aqcoe6G170900, Aqcoe4G224900, Aqcoe7G360400, Aqcoe5G007100, Aqcoe2G104100, Aqcoe3G137700, Aqcoe3G032300, Aqcoe4G228100, Aqcoe5G388500, Aqcoe7G438800, Aqcoe0012s0002, Aqcoe6G273100, Aqcoe7G024500, Aqcoe7G255900, Aqcoe5G319900, Aqcoe5G343300, Aqcoe7G373000, Aqcoe7G349600, Aqcoe3G229400, Aqcoe5G238600, Aqcoe1G061700, Aqcoe7G411300,
Aqcoe3G380400, Aqcoe5G014700, Aqcoe3G054600, Aqcoe2G263100, Aqcoe1G490300, Aqcoe3G103600, Aqcoe2G296100, Aqcoe2G290100, Aqcoe6G009400, Aqcoe3G409300, Aqcoe5G103800, Aqcoe5G340700, Aqcoe5G046500, Aqcoe7G415500, Aqcoe0555s0002, Aqcoe3G403100, Aqcoe5G163200, Aqcoe6G084400, Aqcoe3G359900, Aqcoe1G033200, Aqcoe4G229200, Aqcoe1G199100, Aqcoe5G461000, Aqcoe3G057700, Aqcoe1G166700,
Aqcoe7G428000, Aqcoe2G231000, Aqcoe5G460600, Aqcoe5G200200, Aqcoe7G233800, Aqcoe6G025200, Aqcoe2G415200, Aqcoe1G461900, Aqcoe5G279600, Aqcoe4G305400, Aqcoe4G242400, Aqcoe5G181100, Aqcoe2G391800, Aqcoe6G014100, Aqcoe1G031100, Aqcoe3G303700, Aqcoe2G408400, Aqcoe7G041700, Aqcoe6G080200, Aqcoe7G291100, Aqcoe4G085300, Aqcoe2G266000, Aqcoe1G481000, Aqcoe5G017400, Aqcoe7G100700,
Aqcoe1G099000, Aqcoe7G120800, Aqcoe3G131400, Aqcoe1G483200, Aqcoe2G315200, Aqcoe2G256600, Aqcoe3G042600, Aqcoe5G104600, Aqcoe3G200000, Aqcoe6G073600, Aqcoe7G288100, Aqcoe5G288200, Aqcoe2G134900, Aqcoe7G262000, Aqcoe5G285100, Aqcoe3G195700, Aqcoe2G065400, Aqcoe5G155200, Aqcoe1G109300, Aqcoe7G340900, Aqcoe1G417800, Aqcoe7G307000, Aqcoe1G415600, Aqcoe6G111400, Aqcoe4G036000,
Aqcoe4G120900, Aqcoe4G121500, Aqcoe2G037800, Aqcoe2G040800, Aqcoe1G258500, Aqcoe6G238100, Aqcoe1G482800, Aqcoe6G299300, Aqcoe6G107700, Aqcoe5G209100, Aqcoe7G020200, Aqcoe4G141400, Aqcoe6G086500, Aqcoe1G111000, Aqcoe5G162500, Aqcoe6G138400, Aqcoe1G043200, Aqcoe5G097000, Aqcoe2G318500, Aqcoe2G342800, Aqcoe5G220500, Aqcoe7G414600, Aqcoe2G217800, Aqcoe7G012800, Aqcoe6G317400,
Aqcoe3G312100, Aqcoe6G142400, Aqcoe3G416100, Aqcoe3G410600, Aqcoe2G298000, Aqcoe3G142000, Aqcoe7G365600, Aqcoe3G162400, Aqcoe7G338400, Aqcoe4G180700, Aqcoe2G086300, Aqcoe7G329700, Aqcoe7G075000, Aqcoe7G346100, Aqcoe5G012000, Aqcoe7G181600, Aqcoe1G277600, Aqcoe2G001700, Aqcoe6G282600, Aqcoe7G345100, Aqcoe6G051300, Aqcoe1G352300, Aqcoe7G101100, Aqcoe5G027100, Aqcoe7G149000,
Aqcoe5G243300, Aqcoe6G027300, Aqcoe7G188100, Aqcoe3G169700, Aqcoe2G053300, Aqcoe5G111900, Aqcoe1G451400, Aqcoe5G162200, Aqcoe7G033800, Aqcoe7G170100, Aqcoe6G017100, Aqcoe1G026000, Aqcoe7G353100, Aqcoe3G122900, Aqcoe7G210600, Aqcoe2G337600, Aqcoe6G109300, Aqcoe6G183100, Aqcoe2G426900, Aqcoe5G061700, Aqcoe4G272600, Aqcoe7G163100, Aqcoe6G015500, Aqcoe1G417400, Aqcoe3G396900,
Aqcoe3G359100, Aqcoe1G154700, Aqcoe5G073000, Aqcoe5G411600, Aqcoe1G215800, Aqcoe5G417600, Aqcoe5G216400, Aqcoe5G420300, Aqcoe4G299300, Aqcoe6G259300, Aqcoe5G165400, Aqcoe6G163100, Aqcoe3G217700, Aqcoe1G243400, Aqcoe2G149600, Aqcoe6G130400, Aqcoe1G125900, Aqcoe2G150600, Aqcoe5G417900, Aqcoe3G036200, Aqcoe3G032900, Aqcoe7G034900, Aqcoe7G154200, Aqcoe6G189000, Aqcoe4G234700,
Aqcoe5G340000, Aqcoe3G143900, Aqcoe3G008900, Aqcoe1G118300, Aqcoe4G130000, Aqcoe7G346400, Aqcoe1G179300, Aqcoe2G036600, Aqcoe6G047500, Aqcoe3G224100, Aqcoe6G099400, Aqcoe5G269300, Aqcoe1G098200, Aqcoe1G037400, Aqcoe7G439300, Aqcoe6G050500, Aqcoe7G419300, Aqcoe3G387100, Aqcoe1G124300, Aqcoe1G058700, Aqcoe3G293800, Aqcoe6G043500, Aqcoe7G211200, Aqcoe3G391800, Aqcoe2G177800,
Aqcoe7G350100, Aqcoe3G226600, Aqcoe3G423600, Aqcoe1G317300, Aqcoe4G267300, Aqcoe7G276200, Aqcoe1G357700, Aqcoe1G062800, Aqcoe3G024500, Aqcoe3G054000, Aqcoe1G160500, Aqcoe2G291800, Aqcoe7G208800, Aqcoe6G033300, Aqcoe6G255200, Aqcoe0038s0004, Aqcoe4G093700, Aqcoe5G177200, Aqcoe2G007300, Aqcoe1G375100, Aqcoe4G015000, Aqcoe6G109700, Aqcoe5G160200, Aqcoe1G436900, Aqcoe5G185800,
Aqcoe0872s0002, Aqcoe1G199800, Aqcoe5G185900, Aqcoe1G344000, Aqcoe2G138700, Aqcoe7G380500, Aqcoe3G183300, Aqcoe3G288900, Aqcoe7G427700, Aqcoe2G388500, Aqcoe3G029400, Aqcoe5G111500, Aqcoe2G026500, Aqcoe3G346700, Aqcoe3G391900, Aqcoe3G332600, Aqcoe5G257700, Aqcoe3G140900, Aqcoe5G469300, Aqcoe3G208800, Aqcoe1G055600, Aqcoe4G253300, Aqcoe3G094700, Aqcoe3G188900, Aqcoe4G200500,
Aqcoe3G262700, Aqcoe5G337600, Aqcoe5G172500, Aqcoe3G138500, Aqcoe6G267500, Aqcoe5G033400, Aqcoe6G250100, Aqcoe4G211100, Aqcoe1G492600, Aqcoe6G303600, Aqcoe3G114700, Aqcoe7G359100, Aqcoe7G000300, Aqcoe7G023600, Aqcoe6G081400, Aqcoe5G043400, Aqcoe3G197500, Aqcoe1G480300, Aqcoe1G459300, Aqcoe1G164200, Aqcoe3G106500, Aqcoe2G062000, Aqcoe5G343400, Aqcoe7G018000, Aqcoe5G055700,
Aqcoe4G112200, Aqcoe5G290200, Aqcoe2G414900, Aqcoe3G238000, Aqcoe7G422500, Aqcoe4G033400, Aqcoe5G296000, Aqcoe6G159100, Aqcoe2G367000, Aqcoe1G343200, Aqcoe0153s0003, Aqcoe7G402700, Aqcoe3G328600, Aqcoe6G134000, Aqcoe5G180700, Aqcoe7G291800, Aqcoe5G345100, Aqcoe1G111200, Aqcoe3G268700, Aqcoe6G277200, Aqcoe1G127000, Aqcoe4G003800, Aqcoe7G379200, Aqcoe6G250800, Aqcoe6G032400,
Aqcoe2G338100, Aqcoe1G429900, Aqcoe1G069600, Aqcoe1G003000, Aqcoe4G081700, Aqcoe7G301800, Aqcoe2G203500, Aqcoe7G000500, Aqcoe5G142000, Aqcoe2G123000, Aqcoe2G182200, Aqcoe6G045600, Aqcoe6G157100, Aqcoe6G092500, Aqcoe3G065300, Aqcoe7G123500, Aqcoe2G207400, Aqcoe3G010000, Aqcoe7G024400, Aqcoe2G090700, Aqcoe2G042200, Aqcoe6G015300, Aqcoe6G140200, Aqcoe6G121400, Aqcoe5G468400,
Aqcoe7G198900, Aqcoe6G174700, Aqcoe6G073300, Aqcoe1G117100, Aqcoe2G247500, Aqcoe2G041700, Aqcoe3G213500, Aqcoe6G120200, Aqcoe2G086400, Aqcoe3G209300, Aqcoe5G156100, Aqcoe5G011400, Aqcoe4G130500, Aqcoe1G259700, Aqcoe1G306700, Aqcoe5G146100, Aqcoe2G056300, Aqcoe5G419400, Aqcoe6G109200, Aqcoe7G172500, Aqcoe6G258700, Aqcoe6G200000, Aqcoe5G341200, Aqcoe7G428300, Aqcoe7G384200,
Aqcoe7G367700, Aqcoe1G472900, Aqcoe5G444400, Aqcoe7G125200, Aqcoe7G298300, Aqcoe7G185300, Aqcoe2G051100, Aqcoe7G398600, Aqcoe5G179200, Aqcoe2G324200, Aqcoe7G059300, Aqcoe6G243600, Aqcoe4G142800, Aqcoe2G430200, Aqcoe2G211800, Aqcoe6G269400, Aqcoe0247s0002, Aqcoe4G290000, Aqcoe5G081000, Aqcoe6G223300, Aqcoe2G029500, Aqcoe3G096100, Aqcoe6G260100, Aqcoe1180s0001, Aqcoe1G099600,
Aqcoe2G340700, Aqcoe7G267800, Aqcoe5G212500, Aqcoe5G384200, Aqcoe7G443200, Aqcoe1G402300, Aqcoe7G152300, Aqcoe3G192000, Aqcoe3G104400, Aqcoe2G171100, Aqcoe3G308300, Aqcoe1G302700, Aqcoe7G089600, Aqcoe3G319200, Aqcoe1G093900, Aqcoe2G348100, Aqcoe5G133500, Aqcoe5G362700, Aqcoe7G032800, Aqcoe7G263600, Aqcoe5G104300, Aqcoe6G060000, Aqcoe6G172100, Aqcoe5G185100, Aqcoe7G334400,
Aqcoe1G447200, Aqcoe1G257900, Aqcoe5G382400, Aqcoe5G291900, Aqcoe7G341000, Aqcoe1G258000, Aqcoe2G240300, Aqcoe7G386300, Aqcoe7G195300, Aqcoe5G002000, Aqcoe7G038500, Aqcoe7G009500, Aqcoe6G028000, Aqcoe3G135400, Aqcoe1G317700, Aqcoe3G366700, Aqcoe6G063200, Aqcoe3G423500, Aqcoe3G179500, Aqcoe3G412800, Aqcoe3G274200, Aqcoe3G316300, Aqcoe1G173800, Aqcoe0024s0007, Aqcoe2G380500,
Aqcoe2G339000, Aqcoe7G310100, Aqcoe7G375700, Aqcoe1G359500, Aqcoe2G202900, Aqcoe7G219500, Aqcoe5G367300, Aqcoe6G049800, Aqcoe1G001000, Aqcoe7G140100, Aqcoe7G008300, Aqcoe7G085100, Aqcoe1G196000, Aqcoe4G099800, Aqcoe5G216900, Aqcoe1G401900, Aqcoe2G203100, Aqcoe2G083500, Aqcoe4G299800, Aqcoe5G099000, Aqcoe3G327900, Aqcoe1G226000, Aqcoe6G079900, Aqcoe2G141700, Aqcoe4G055100,
Aqcoe2G320000, Aqcoe4G092400, Aqcoe5G403100, Aqcoe2G207600, Aqcoe7G251300, Aqcoe1G220700, Aqcoe7G369300, Aqcoe3G159700, Aqcoe2G038100, Aqcoe3G322700, Aqcoe3G102200, Aqcoe2G255900, Aqcoe2G042800, Aqcoe1212s0001, Aqcoe5G041200, Aqcoe7G393400, Aqcoe1G421900, Aqcoe2G104700, Aqcoe1004s0001, Aqcoe4G153500, Aqcoe7G319000, Aqcoe1G263000, Aqcoe3G163100, Aqcoe2G379700, Aqcoe5G227000,
Aqcoe6G272000, Aqcoe2G373600, Aqcoe1G140400, Aqcoe5G245700, Aqcoe1G185100, Aqcoe7G146700, Aqcoe1G294300, Aqcoe5G190900, Aqcoe2G027000, Aqcoe7G135900, Aqcoe7G062600, Aqcoe1G211300, Aqcoe4G194200, Aqcoe2G311500, Aqcoe2G431300, Aqcoe2G435800, Aqcoe3G264300, Aqcoe1G339100, Aqcoe6G019500, Aqcoe5G304300, Aqcoe7G074200, Aqcoe2G398700, Aqcoe1G000100, Aqcoe3G100500, Aqcoe3G350700,
Aqcoe7G441400, Aqcoe2G073900, Aqcoe2G324800, Aqcoe5G338900, Aqcoe2G435400, Aqcoe6G131800, Aqcoe1G127600, Aqcoe5G143200, Aqcoe6G325300, Aqcoe5G216300, Aqcoe5G074400, Aqcoe1G490500, Aqcoe2G306100, Aqcoe7G124300, Aqcoe1G119800, Aqcoe3G296000, Aqcoe1G444200, Aqcoe2G270600, Aqcoe2G412900, Aqcoe2G278300, Aqcoe6G233600, Aqcoe3G421100, Aqcoe4G110300, Aqcoe1G028200, Aqcoe6G311000,
Aqcoe1G401400, Aqcoe7G193800, Aqcoe0313s0001, Aqcoe1G380100, Aqcoe3G135100, Aqcoe6G025800, Aqcoe3G087700, Aqcoe6G117500, Aqcoe4G025500, Aqcoe6G285400, Aqcoe2G430500, Aqcoe5G191200, Aqcoe7G060200, Aqcoe1G225500, Aqcoe7G046100, Aqcoe4G112500, Aqcoe7G383900, Aqcoe3G405400, Aqcoe3G184000, Aqcoe6G195000, Aqcoe7G260600, Aqcoe1G154600, Aqcoe6G281400, Aqcoe2G335400, Aqcoe1G054700,
Aqcoe1G076100, Aqcoe2G437900, Aqcoe2G006300, Aqcoe7G065600, Aqcoe1G448100, Aqcoe4G000500, Aqcoe3G244000, Aqcoe2G011300, Aqcoe1G122900, Aqcoe3G411000, Aqcoe6G055000, Aqcoe1G021300, Aqcoe5G167100, Aqcoe1G271800, Aqcoe7G099900, Aqcoe7G200900, Aqcoe6G023800, Aqcoe3G408900, Aqcoe6G217700, Aqcoe7G298800, Aqcoe1G432500, Aqcoe0033s0004, Aqcoe3G279400, Aqcoe5G098200, Aqcoe2G053700,
Aqcoe2G332400, Aqcoe6G025700, Aqcoe6G005900, Aqcoe1G154300, Aqcoe3G009200, Aqcoe5G109500, Aqcoe3G002000, Aqcoe1G462000, Aqcoe7G039800, Aqcoe2G056900, Aqcoe7G026900, Aqcoe1G074100, Aqcoe4G095500, Aqcoe5G227200, Aqcoe1G113400, Aqcoe2G124000, Aqcoe3G287300, Aqcoe5G225700, Aqcoe3G047400, Aqcoe5G312800, Aqcoe1G226900, Aqcoe1G077300, Aqcoe4G152900, Aqcoe3G135800, Aqcoe1G476800,
Aqcoe2G204800, Aqcoe1G050900, Aqcoe5G400900, Aqcoe7G330500, Aqcoe5G213900, Aqcoe3G410800, Aqcoe5G289300, Aqcoe6G288600, Aqcoe2G296700, Aqcoe5G060300, Aqcoe4G247200, Aqcoe3G072700, Aqcoe2G373000, Aqcoe6G103600, Aqcoe6G011600, Aqcoe7G059500, Aqcoe7G128500, Aqcoe5G151300, Aqcoe4G083600, Aqcoe6G053000, Aqcoe2G099700, Aqcoe1G373800, Aqcoe2G017400, Aqcoe7G084200, Aqcoe3G434100,
Aqcoe5G129400, Aqcoe1G013700, Aqcoe3G277000, Aqcoe4G153800, Aqcoe1G063400, Aqcoe7G087600, Aqcoe2G057200, Aqcoe4G281100, Aqcoe1G164000, Aqcoe6G185100, Aqcoe4G152500, Aqcoe7G194400, Aqcoe5G003200, Aqcoe6G157400, Aqcoe7G132700, Aqcoe2G076200, Aqcoe1G136700, Aqcoe5G351400, Aqcoe5G129700, Aqcoe7G091300, Aqcoe1G004800, Aqcoe2G129600, Aqcoe1G502200, Aqcoe4G166400, Aqcoe2G063100,
Aqcoe6G291800, Aqcoe2G037000, Aqcoe1G199700, Aqcoe1G010500, Aqcoe2G200200, Aqcoe5G066400, Aqcoe1046s0001, Aqcoe3G141300, Aqcoe7G005600, Aqcoe1G355300, Aqcoe4G023300, Aqcoe1G256600, Aqcoe2G423900, Aqcoe5G274800, Aqcoe5G470800, Aqcoe7G323500, Aqcoe1G195100, Aqcoe7G334300, Aqcoe0011s0003, Aqcoe1G471100, Aqcoe3G237700, Aqcoe6G130200, Aqcoe2G333700, Aqcoe1G036100, Aqcoe1G098900,
Aqcoe5G101100, Aqcoe2G437000, Aqcoe7G125000, Aqcoe7G179600, Aqcoe7G407300, Aqcoe2G277400, Aqcoe3G409800, Aqcoe7G185200, Aqcoe1G140800, Aqcoe1G125700, Aqcoe2G034100, Aqcoe7G108600, Aqcoe6G041800, Aqcoe2G116600, Aqcoe3G127100, Aqcoe1G110900, Aqcoe3G326800, Aqcoe3G010200, Aqcoe5G045000, Aqcoe7G006700, Aqcoe3G230400, Aqcoe7G356600, Aqcoe3G096600, Aqcoe7G000100, Aqcoe5G057100,
Aqcoe5G362200, Aqcoe5G302800, Aqcoe5G051300, Aqcoe1G278100, Aqcoe4G153200, Aqcoe6G320900, Aqcoe5G195200, Aqcoe2G430100, Aqcoe5G126300, Aqcoe2G063200, Aqcoe2G102200, Aqcoe1G232800, Aqcoe3G340400, Aqcoe2G065500, Aqcoe3G311400, Aqcoe5G082900, Aqcoe7G343300, Aqcoe2G174300, Aqcoe7G426200, Aqcoe2G173300, Aqcoe5G315800, Aqcoe3G068800, Aqcoe5G226700, Aqcoe1G368600, Aqcoe7G163300,
Aqcoe7G086900, Aqcoe2G281000, Aqcoe1G400700, Aqcoe7G288300, Aqcoe5G076800, Aqcoe7G061200, Aqcoe4G134300, Aqcoe5G253200, Aqcoe5G255700, Aqcoe5G150100, Aqcoe1G361400, Aqcoe3G389600, Aqcoe4G188200, Aqcoe3G009300, Aqcoe2G272300, Aqcoe7G383500, Aqcoe2G431100, Aqcoe2G235200, Aqcoe5G091600, Aqcoe5G208200, Aqcoe5G136900, Aqcoe7G315400, Aqcoe4G203100, Aqcoe1G045400, Aqcoe3G267400,
Aqcoe7G280000, Aqcoe2G000500, Aqcoe2G138800, Aqcoe5G305200, Aqcoe1G093200, Aqcoe3G119600, Aqcoe5G420800, Aqcoe7G076200, Aqcoe5G289100, Aqcoe3G400700, Aqcoe3G172000, Aqcoe3G388600, Aqcoe2G138200, Aqcoe7G354500, Aqcoe2G011100, Aqcoe3G208000, Aqcoe5G350300, Aqcoe7G126400, Aqcoe1G387300, Aqcoe6G128400, Aqcoe2G323100, Aqcoe6G164200, Aqcoe1G248200, Aqcoe5G460700, Aqcoe7G026700,
Aqcoe1G468000, Aqcoe5G401300, Aqcoe5G051500, Aqcoe5G439600, Aqcoe2G063800, Aqcoe2G437600, Aqcoe7G034400, Aqcoe7G314700, Aqcoe1G465400, Aqcoe4G084700, Aqcoe2G368400, Aqcoe2G429600, Aqcoe6G199200, Aqcoe1G427900, Aqcoe1G470900, Aqcoe6G289200, Aqcoe7G440600, Aqcoe7G348700, Aqcoe2G226300, Aqcoe5G156000, Aqcoe7G309700, Aqcoe1G368200, Aqcoe6G284000, Aqcoe7G026500, Aqcoe0051s0001,
Aqcoe2G141000, Aqcoe1G219000, Aqcoe3G188100, Aqcoe5G090600, Aqcoe3G000100, Aqcoe6G324000, Aqcoe6G158300, Aqcoe6G213800, Aqcoe3G212100, Aqcoe5G248500, Aqcoe5G255100, Aqcoe7G319400, Aqcoe3G438700, Aqcoe2G060500, Aqcoe7G334000, Aqcoe3G258400, Aqcoe3G156600, Aqcoe5G362000, Aqcoe1G143300, Aqcoe4G161100, Aqcoe2G359500, Aqcoe4G043800, Aqcoe7G381100, Aqcoe4G194100, Aqcoe2G410700,
Aqcoe5G320700, Aqcoe6G144600, Aqcoe3G164800, Aqcoe7G370900, Aqcoe7G058900, Aqcoe7G349000, Aqcoe7G183000, Aqcoe6G204600, Aqcoe2G067400, Aqcoe6G082400, Aqcoe5G232100, Aqcoe1G368000, Aqcoe2G273900, Aqcoe7G283500, Aqcoe5G327900, Aqcoe6G124300, Aqcoe5G374800, Aqcoe7G293900, Aqcoe5G038900, Aqcoe2G099600, Aqcoe4G043100, Aqcoe6G246100, Aqcoe2G325400, Aqcoe6G103000, Aqcoe4G054700,
Aqcoe3G073900, Aqcoe7G308100, Aqcoe6G010000, Aqcoe1G383000, Aqcoe5G216000, Aqcoe3G184800, Aqcoe1G212100, Aqcoe2G367100, Aqcoe7G247900, Aqcoe7G092700, Aqcoe2G281600, Aqcoe1G151700, Aqcoe2G384900, Aqcoe2G144500, Aqcoe7G164800, Aqcoe3G433200, Aqcoe5G166200, Aqcoe4G157400, Aqcoe3G406900, Aqcoe3G403000, Aqcoe2G387600, Aqcoe7G020500, Aqcoe2G438500, Aqcoe3G104300, Aqcoe6G116500,
Aqcoe2G320900, Aqcoe1G056200, Aqcoe4G132100, Aqcoe7G064200, Aqcoe3G058300, Aqcoe7G061100, Aqcoe5G418000, Aqcoe1G433900, Aqcoe2G051900, Aqcoe7G151200, Aqcoe2G048100, Aqcoe2G322700, Aqcoe6G217000, Aqcoe3G293400, Aqcoe7G329200, Aqcoe3G421300, Aqcoe5G302600, Aqcoe3G150200, Aqcoe5G382900, Aqcoe5G046400, Aqcoe7G211100, Aqcoe6G046400, Aqcoe7G206700, Aqcoe6G122200, Aqcoe5G340200,
Aqcoe6G288300, Aqcoe2G281400, Aqcoe1G107900, Aqcoe7G169200, Aqcoe1G076300, Aqcoe3G104600, Aqcoe4G158900, Aqcoe4G164600, Aqcoe7G121800, Aqcoe2G339900, Aqcoe3G371400, Aqcoe2G260900, Aqcoe5G327300, Aqcoe5G069200, Aqcoe7G416700, Aqcoe3G071000, Aqcoe2G283500, Aqcoe7G046200, Aqcoe7G296400, Aqcoe2G207700, Aqcoe7G435500, Aqcoe4G304500, Aqcoe3G171200, Aqcoe2G131000, Aqcoe2G357300,
Aqcoe4G265100, Aqcoe5G270900, Aqcoe5G405700, Aqcoe1G438300, Aqcoe4G105700, Aqcoe7G322700, Aqcoe7G025900, Aqcoe6G069700, Aqcoe2G219900, Aqcoe2G078000, Aqcoe1G429500, Aqcoe5G008000, Aqcoe7G350500, Aqcoe7G239600, Aqcoe3G364700, Aqcoe5G463300, Aqcoe7G369600, Aqcoe3G077300, Aqcoe3G403800, Aqcoe2G257400, Aqcoe7G366500, Aqcoe7G156600, Aqcoe5G296200, Aqcoe1G049800, Aqcoe2G304100,
Aqcoe5G188900, Aqcoe3G263500, Aqcoe2G068000, Aqcoe5G308100, Aqcoe1G399400, Aqcoe3G100600, Aqcoe7G129800, Aqcoe4G252100, Aqcoe2G257000, Aqcoe1G063300, Aqcoe6G257700, Aqcoe5G334900, Aqcoe2G279000, Aqcoe7G270600, Aqcoe3G434800, Aqcoe7G442200, Aqcoe5G441300, Aqcoe7G382100, Aqcoe1G276000, Aqcoe2G011500, Aqcoe5G431300, Aqcoe2G307100, Aqcoe7G438700, Aqcoe4G260000, Aqcoe2G093300,
Aqcoe7G313000, Aqcoe2G331300, Aqcoe7G181000, Aqcoe2G426300, Aqcoe1G383300, Aqcoe2G044900, Aqcoe2G377900, Aqcoe3G156000, Aqcoe3G257800, Aqcoe4G165200, Aqcoe2G307000, Aqcoe3G101800, Aqcoe2G178500, Aqcoe7G009200, Aqcoe4G016500, Aqcoe3G114000, Aqcoe7G132900, Aqcoe3G061000, Aqcoe2G108300, Aqcoe7G136700, Aqcoe2G161500, Aqcoe6G184700, Aqcoe1G226800, Aqcoe5G477300, Aqcoe6G270200,
Aqcoe5G303700, Aqcoe0020s0002, Aqcoe2G177100, Aqcoe5G396500, Aqcoe5G193200, Aqcoe4G117500, Aqcoe2G078800, Aqcoe7G365400, Aqcoe1G484800, Aqcoe3G275000, Aqcoe1G089400, Aqcoe3G353800, Aqcoe5G148200, Aqcoe5G214100, Aqcoe5G455100, Aqcoe7G013500, Aqcoe1G501200, Aqcoe5G117300, Aqcoe2G400500, Aqcoe4G284400, Aqcoe3G393400, Aqcoe4G220200, Aqcoe1G452700, Aqcoe1G007700, Aqcoe7G116200,
Aqcoe5G375200, Aqcoe1G020900, Aqcoe7G319100, Aqcoe3G244100, Aqcoe1G055500, Aqcoe6G157000, Aqcoe5G169700, Aqcoe1G439200, Aqcoe3G369100, Aqcoe4G013400, Aqcoe2G206100, Aqcoe4G111300, Aqcoe7G332400, Aqcoe5G173200, Aqcoe6G066800, Aqcoe2G157000, Aqcoe5G320200, Aqcoe5G237300, Aqcoe5G310500, Aqcoe1G474400, Aqcoe3G136300, Aqcoe3G073500, Aqcoe2G156400, Aqcoe2G390300, Aqcoe7G426800,
Aqcoe3G159200, Aqcoe1G230400, Aqcoe5G151800, Aqcoe6G267300, Aqcoe3G165400, Aqcoe7G334100, Aqcoe7G127800, Aqcoe5G355800, Aqcoe1G003500, Aqcoe1G321200, Aqcoe7G097300, Aqcoe3G271100, Aqcoe7G111900, Aqcoe0567s0001, Aqcoe4G145100, Aqcoe1G171200, Aqcoe3G408000, Aqcoe7G109200, Aqcoe3G253400, Aqcoe2G151400, Aqcoe7G367300, Aqcoe5G292200, Aqcoe7G051600, Aqcoe2G305600, Aqcoe5G304500,
Aqcoe1G218800, Aqcoe3G138600, Aqcoe5G389700, Aqcoe6G226200, Aqcoe7G320200, Aqcoe1G427700, Aqcoe1G383900, Aqcoe6G274000, Aqcoe7G417900, Aqcoe3G438300, Aqcoe5G364700, Aqcoe5G102200, Aqcoe1G099900, Aqcoe7G303700, Aqcoe3G140400, Aqcoe2G327200, Aqcoe2G228100, Aqcoe4G029300, Aqcoe7G178100, Aqcoe5G270700, Aqcoe1G285300, Aqcoe2G285200, Aqcoe5G082300, Aqcoe2G052500, Aqcoe4G074500,
Aqcoe1G004000, Aqcoe7G315300, Aqcoe7G307600, Aqcoe7G375400, Aqcoe6G147900, Aqcoe7G107900, Aqcoe2G224700, Aqcoe5G127900, Aqcoe7G195000, Aqcoe3G420800, Aqcoe1G262700, Aqcoe7G313400, Aqcoe5G424300, Aqcoe7G232200, Aqcoe3G212800, Aqcoe7G313300, Aqcoe3G208600, Aqcoe3G443300, Aqcoe1G480600, Aqcoe1G358700, Aqcoe7G441100, Aqcoe3G033900, Aqcoe7G126900, Aqcoe4G244900, Aqcoe5G215600,
Aqcoe2G112400, Aqcoe6G040500, Aqcoe4G217700, Aqcoe5G397300, Aqcoe1G011000, Aqcoe3G026600, Aqcoe5G461700, Aqcoe7G247000, Aqcoe4G014300, Aqcoe5G012200, Aqcoe7G022500, Aqcoe5G439100, Aqcoe2G199100, Aqcoe7G023000, Aqcoe5G401100, Aqcoe5G426600, Aqcoe7G133800, Aqcoe1G245700, Aqcoe4G244300, Aqcoe7G100200, Aqcoe1G482300, Aqcoe2G206600, Aqcoe6G258800, Aqcoe7G193700, Aqcoe3G218800,
Aqcoe7G059800, Aqcoe5G399900, Aqcoe6G181500, Aqcoe2G256700, Aqcoe5G302700, Aqcoe4G312300, Aqcoe6G163400, Aqcoe4G297200, Aqcoe5G340300, Aqcoe1G308000, Aqcoe7G293200, Aqcoe3G319500, Aqcoe1G197500, Aqcoe1G138100, Aqcoe1G379400, Aqcoe7G208000, Aqcoe5G280300, Aqcoe3G311700, Aqcoe3G269600, Aqcoe1G284000, Aqcoe7G066300, Aqcoe5G381500, Aqcoe3G145300, Aqcoe2G082800, Aqcoe3G316400,
Aqcoe4G068400, Aqcoe7G241100, Aqcoe5G310700, Aqcoe5G377200, Aqcoe5G424800, Aqcoe7G134100, Aqcoe3G206700, Aqcoe5G188400, Aqcoe2G269100, Aqcoe5G005100, Aqcoe5G389800, Aqcoe4G225100, Aqcoe5G296400, Aqcoe5G143900, Aqcoe1G104200, Aqcoe2G012800, Aqcoe5G277100, Aqcoe4G173900, Aqcoe2G055400, Aqcoe5G354200, Aqcoe2G286000, Aqcoe4G263300, Aqcoe3G188300, Aqcoe0084s0002, Aqcoe3G134000,
Aqcoe6G228000, Aqcoe1G157400, Aqcoe1G180600, Aqcoe7G320700, Aqcoe7G286800, Aqcoe4G008500, Aqcoe3G196000, Aqcoe1G216400, Aqcoe1G036200, Aqcoe1G154900, Aqcoe7G003500, Aqcoe2G415700, Aqcoe4G053000, Aqcoe4G003600, Aqcoe4G028600, Aqcoe1G491200, Aqcoe7G415100, Aqcoe2G025000, Aqcoe3G428500, Aqcoe2G160600, Aqcoe1G117800, Aqcoe4G291800, Aqcoe4G286300, Aqcoe2G267400, Aqcoe5G352300,
Aqcoe7G431500, Aqcoe4G060000, Aqcoe3G402400, Aqcoe3G431100, Aqcoe5G294300, Aqcoe3G265600, Aqcoe5G315300, Aqcoe2G388900, Aqcoe5G213200, Aqcoe5G276000, Aqcoe3G074600, Aqcoe7G253300, Aqcoe2G074000, Aqcoe7G299300, Aqcoe1G116800, Aqcoe2G009800, Aqcoe7G415200, Aqcoe5G435600, Aqcoe7G189300, Aqcoe1G478600, Aqcoe5G463600, Aqcoe3G103000, Aqcoe5G407200, Aqcoe7G399600, Aqcoe4G251800,
Aqcoe2G373800, Aqcoe6G025900, Aqcoe2G149800, Aqcoe4G234400, Aqcoe6G226800, Aqcoe2G404900, Aqcoe3G027700, Aqcoe3G037100, Aqcoe6G012700, Aqcoe7G333500, Aqcoe2G435700, Aqcoe2G240500, Aqcoe1G063800, Aqcoe7G140000, Aqcoe2G122700, Aqcoe6G111200, Aqcoe1G210000, Aqcoe3G441400, Aqcoe6G029500, Aqcoe4G302700, Aqcoe7G157700, Aqcoe1G301800, Aqcoe5G436400, Aqcoe5G005000, Aqcoe4G212500,
Aqcoe2G292500, Aqcoe2G343400, Aqcoe7G310300, Aqcoe7G296000, Aqcoe3G041000, Aqcoe5G059900, Aqcoe2G366000, Aqcoe2G358600, Aqcoe2G339800, Aqcoe5G476800, Aqcoe7G030300, Aqcoe7G350400, Aqcoe7G059900, Aqcoe2G426500, Aqcoe6G002000, Aqcoe3G009100, Aqcoe5G307400, Aqcoe3G085700, Aqcoe1G200400, Aqcoe7G184900, Aqcoe7G270900, Aqcoe5G316800, Aqcoe7G423000, Aqcoe7G097800, Aqcoe4G061500,
Aqcoe1G036900, Aqcoe7G294400, Aqcoe1G264100, Aqcoe1G197900, Aqcoe7G098000, Aqcoe5G286000, Aqcoe4G281500, Aqcoe5G434400, Aqcoe7G425000, Aqcoe5G256600, Aqcoe6G068500, Aqcoe7G182700, Aqcoe5G456400, Aqcoe7G433600, Aqcoe7G309500, Aqcoe2G347100, Aqcoe3G389300, Aqcoe5G409600
